7-cyano-7-deazaguanine biosynthesis in Shimia marina

Class: Purine metabolism. Proteins placed by automatic annotation (unreviewed entries).

Member: 6-carboxytetrahydropterin synthase (EC 4.1.2.50). Genes: queD (SHM7688_01888, A0A0P1FFX5)
  7,8-dihydroneopterin 3'-triphosphate + H2O = 6-carboxy-5,6,7,8-tetrahydropterin + triphosphate + acetaldehyde + 2 H(+) [RHEA:27966]
Member: 7-carboxy-7-deazaguanine synthase (EC 4.3.99.3). Genes: queE (SHM7688_01889, A0A0P1EPY5)
  6-carboxy-5,6,7,8-tetrahydropterin + H(+) = 7-carboxy-7-carbaguanine + NH4(+) [RHEA:27974]
Member: 7-cyano-7-deazaguanine synthase (EC 6.3.4.20). Genes: queC (SHM7688_01887, A0A0P1EQH6)
  7-carboxy-7-carbaguanine + NH4(+) + 2 ATP = 7-cyano-7-carbaguanine + 2 AMP + 2 diphosphate + 2 H(+) [RHEA:27982]
